Folate transport and metabolism - Glycocaulis abyssi
KEGG pathway gaby04981
Organism: Glycocaulis abyssi (Prokaryotes > Bacteria > Alphaproteobacteria > Glycocaulis)
Genes are placed on KEGG's reference pathway by orthology. The organism may not use every step.
Only part of this genome's gene assignments is listed here.
Class: Organismal Systems > Digestive system

Genes
  metH (AB6B38_13905): 5-methyltetrahydrofolate--homocysteine methyltransferase [K00548; EC 2.1.1.13]
  glyA (AB6B38_04450): glycine hydroxymethyltransferase [K00600; EC 2.1.2.1]
